Vesicle trafficking > post-Golgi trafficking > vesicle tethering > Golgin-mediated tethering > golgin (CASP)
Punica granatum, MapMan bin assignment (PLAZA 5.0)

Identifier: 22.3.4.10.2
Parent bin: Vesicle trafficking > post-Golgi trafficking > vesicle tethering > Golgin-mediated tethering

Genes assigned to this bin (1):
- PGR083G0937
